Organism: Arabidopsis thaliana
Source: MapMan bin assignment (PLAZA 5.0)

Genes assigned to this bin (5):
SERAT1;1, ATSERAT3;1, SERAT2;2, SERAT3;2, SERAT2;1

MapMan bin: Amino acid metabolism > biosynthesis > serine family > cysteine > serine O-acetyltransferase (SAT)
Identifier: 4.1.4.2.1
Parent bin: Amino acid metabolism > biosynthesis > serine family > cysteine
